Integrated stress response (ISR) signaling pathway - Rodentibacter pneumotropicus
KEGG pathway rpne04156
Organism: Rodentibacter pneumotropicus (Prokaryotes > Bacteria > other Gammaproteobacteria > Rodentibacter)
Projected from a reference pathway through KEGG orthologs, so not all of it need apply to this organism.
Class: Cellular Processes > Cell growth and death

Genes:
  htpG_1 (NCTC8284_01556): chaperone protein HtpG [K04079]
  NCTC8284_01531: tRNA-Met [K14230]
  NCTC8284_02101: tRNA-Met [K14230]
  NCTC8284_03294: tRNA-Met [K14230]
  NCTC8284_03530: tRNA-Met [K14230]
  dnaK_4 (NCTC8284_02786): chaperone protein DnaK [K04043]
  groEL_1 (NCTC8284_03893): chaperonin GroEL [K04077; EC 5.6.1.7]
